phaeogem Undaria pinnatifida: phosphatidylcholine acyl editing
Organism: Undaria pinnatifida
4 reactions and 51 genes.

reaction | equation | compartment | EC | gene rule | PMID
RXN-7904: Palmitate:CoA ligase (AMP-forming) | a long-chain fatty acid + CoA + ATP → a long-chain fatty acyl-CoA + diphosphate + AMP | cytosol | - | (UNPIN0436CG0010) or (UNPIN0024CG0380) or (UNPIN0298CG0030) or (UNPIN0034CG0380) or (UNPIN0837CG0010) or (UNPIN1217CG0030) or (UNPIN0034CG0390) or (UNPIN0430CG0090) or (UNPIN0259CG0150) or (UNPIN0034CG0400) or (UNPIN0298CG0020) | -
2.3.1.23-RXN: 1-acyl-sn-glycero-3-phosphocholine acyltransferase | an acyl-CoA + a 2-lysophosphatidylcholine ⇌ a phosphatidylcholine + CoA | cytosol | - | (UNPIN0081CG0220) or (UNPIN0171CG0100) or (UNPIN0032CG0030 and UNPIN0756CG0020) | -
PHOSPHOLIPASE-A1-RXN: phosphatidylcholine 1-acylhydrolase | a phosphatidylcholine + H2O → a 1-lysophosphatidylcholine + a fatty acid + H+ | cytosol | - | (UNPIN0732CG0110 and UNPIN0660CG0010) or (UNPIN2364CG0020 and UNPIN3311CG0020 and UNPIN1348CG0030) or (UNPIN0788CG0030) or (UNPIN0547CG0060) or (UNPIN0732CG0110 and UNPIN0788CG0030 and UNPIN0660CG0010) or (UNPIN0382CG0090 and UNPIN0596CG0070) or (UNPIN0276CG0090) | -
PHOSPHOLIPASE-A2-RXN: phospholipase A2 | a phosphatidylcholine + H2O → a 2-lysophosphatidylcholine + a fatty acid + H+ | cytosol | - | (UNPIN0004CG0790) or (UNPIN0494CG0010) or (UNPIN0073CG0410) or (UNPIN0455CG0130) or (UNPIN0803CG0070 and UNPIN1215CG0010) or (UNPIN0491CG0010 and UNPIN2190CG0030) or (UNPIN0095CG0320) or (UNPIN0269CG0020) or (UNPIN1855CG0010 and UNPIN0227CG0050) or (UNPIN2364CG0020 and UNPIN3311CG0020 and UNPIN1348CG0030) or (UNPIN0021CG0120) or (UNPIN0100CG0060) or (UNPIN1399CG0030 and UNPIN0333CG0030 and UNPIN1455CG0020 and UNPIN0333CG0050 and UNPIN1399CG0010 and UNPIN0333CG0090 and UNPIN0893CG0020 and UNPIN0333CG0040 and UNPIN0893CG0030 and UNPIN0893CG0010 and UNPIN0333CG0020 and UNPIN1399CG0020) | -